# Protein modification > tyrosine sulfation

Organism: Zea mays
Source: MapMan bin assignment (MapMan store resource 537)

Protein modification > tyrosine sulfation > tyrosyl protein sulfotransferase (2):
- LOC100280275 (Protein-tyrosine sulfotransferase)
- LOC100192103 (Protein-tyrosine sulfotransferase)

Identifier: 18.6
Parent bin: Protein modification
Child terms with annotated genes: Protein modification > tyrosine sulfation > tyrosyl protein sulfotransferase (2)
